# Nucleotide excision repair - Acetomicrobium mobile
KEGG pathway amo03420
Organism: Acetomicrobium mobile (Prokaryotes > Bacteria > Synergistota > Acetomicrobium)
Genes are placed on KEGG's reference pathway by orthology. The organism may not use every step.
Class: Genetic Information Processing > Replication and repair

Nucleotide excision repair (NER) is a mechanism to recognize and repair bulky DNA damage caused by compounds, environmental carcinogens, and exposure to UV-light. In humans hereditary defects in the NER pathway are linked to at least three diseases: xeroderma pigmentosum (XP), Cockayne syndrome (CS), and trichothiodystrophy (TTD). The repair of damaged DNA involves at least 30 polypeptides within two different sub-pathways of NER known as transcription-coupled repair (TCR-NER) and global genome repair (GGR-NER). TCR refers to the expedited repair of lesions located in the actively transcribed strand of genes by RNA polymerase II (RNAP II). In GGR-NER the first step of damage recognition involves XPC-hHR23B complex together with XPE complex (in prokaryotes, uvrAB complex). The following steps of GGR-NER and TCR-NER are similar.

## Genes
Anamo_0678: transcription-repair coupling factor Mfd [K03723; EC 5.6.2.4]
Anamo_0843: excinuclease ABC, A subunit [K03701]
Anamo_0842: Excinuclease ABC subunit B [K03702]
Anamo_0799: putative endonuclease [K03703]
Anamo_1412: DNA/RNA helicase, superfamily I [K03657; EC 5.6.2.4]
Anamo_1444: DNA polymerase I family protein with 3'-5'-exonuclease and polymerase domains [K02335; EC 2.7.7.7]
Anamo_1503: DNA ligase, NAD-dependent [K01972; EC 6.5.1.2]
